# Protein homeostasis > ubiquitin-proteasome system > N-degron pathways > Pro/N-degron pathway > GID ubiquitination complex > ubiquitin ligase component GID2

Organism: Physcomitrium patens
Source: MapMan bin assignment (PLAZA 5.0)

Genes assigned to this bin (4):
LOC112275820, LOC112284545, LOC112282954, LOC112283537

Identifier: 19.2.1.3.1.2
Parent bin: Protein homeostasis > ubiquitin-proteasome system > N-degron pathways > Pro/N-degron pathway > GID ubiquitination complex
